Organism: Bradyrhizobium centrolobii. Proteins placed by automatic annotation (unreviewed entries).

Sub-pathway: L-threonine from L-aspartate
Step 1 of 5: aspartate kinase (EC 2.7.2.4). Genes: AYJ54_08575 (A0A176YUQ9), AYJ54_39975 (A0A176Z6X7)
  L-aspartate + ATP = 4-phospho-L-aspartate + ADP [RHEA:23776]
Step 2 of 5: aspartate-semialdehyde dehydrogenase (EC 1.2.1.11). Genes: asd (AYJ54_30180, A0A176Y9G5), asd (AYJ54_34315, A0A176Y9V9)
  L-aspartate 4-semialdehyde + phosphate + NADP(+) = 4-phospho-L-aspartate + NADPH + H(+) [RHEA:24284]
Step 4 of 5: homoserine kinase (EC 2.7.1.39). Genes: thrB (AYJ54_34465, A0A176YA51)
  L-homoserine + ATP = O-phospho-L-homoserine + ADP + H(+) [RHEA:13985]

Not placed at a step:
Other members. Genes: AYJ54_01630 (A0A176YG74)

Pathway: L-threonine biosynthesis (amino-acid biosynthesis) in Bradyrhizobium centrolobii.
